L-methionine biosynthesis via de novo pathway in Paenibacillus albiflavus

Class: Amino-acid biosynthesis. Proteins placed by automatic annotation (unreviewed entries).

Sub-pathway: L-homoserine from L-aspartate
Step 1 of 3: aspartate kinase (EC 2.7.2.4). Genes: E0485_10625 (A0A4R4EGQ5), dapG (E0485_03910, A0A4R4EIN4)
  L-aspartate + ATP = 4-phospho-L-aspartate + ADP [RHEA:23776]
Step 2 of 3: aspartate-semialdehyde dehydrogenase (EC 1.2.1.11). Genes: asd (E0485_03905, A0A4R4ENK9)
  L-aspartate 4-semialdehyde + phosphate + NADP(+) = 4-phospho-L-aspartate + NADPH + H(+) [RHEA:24284]
Step 3 of 3: homoserine dehydrogenase (EC 1.1.1.3). Genes: E0485_18450 (A0A4R4EAJ3)
  L-homoserine + NADP(+) = L-aspartate 4-semialdehyde + NADPH + H(+) [RHEA:15761]

Sub-pathway: L-methionine from L-homocysteine (MetE route)
Step 1 of 1: 5-methyltetrahydropteroyltriglutamate--homocysteine S-methyltransferase (EC 2.1.1.14). Genes: metE (E0485_00345, A0A4R4EQB9)
  5-methyltetrahydropteroyltri-L-glutamate + L-homocysteine = tetrahydropteroyltri-L-glutamate + L-methionine [RHEA:21196]

Sub-pathway: L-methionine from L-homocysteine (MetH route)
Step 1 of 1: methionine synthase (EC 2.1.1.13). Genes: metH (E0485_01820, A0A4R4EN76)
  (6S)-5-methyl-5,6,7,8-tetrahydrofolate + L-homocysteine = (6S)-5,6,7,8-tetrahydrofolate + L-methionine [RHEA:11172]

Sub-pathway: O-acetyl-L-homoserine from L-homoserine
Step 1 of 1: homoserine O-acetyltransferase (EC 2.3.1.31). Genes: metA (E0485_21615, A0A4V6P676)
  L-homoserine + acetyl-CoA = O-acetyl-L-homoserine + CoA [RHEA:13701]
